L-tyrosine biosynthesis in Aspergillus leporis

Class: Amino-acid biosynthesis. Proteins placed by automatic annotation (unreviewed entries).

Sub-pathway: (4-hydroxyphenyl)pyruvate from prephenate (NADP(+) route)
Step 1 of 1: prephenate dehydrogenase (NADP(+)) (EC 1.3.1.13). Genes: BDV29DRAFT_175488 (A0A5N5WY60)
  prephenate + NADP(+) = 3-(4-hydroxyphenyl)pyruvate + CO2 + NADPH [RHEA:21640]
